Organism: TM7 phylum oral taxon 952 TM7x, genome GCA_005697395.1 (Other_Bacteria); 1 of 13 orthologous groups of one pathway present.

- CoaE, Dephospho-CoA kinase (COG0237; EC 2.7.1.24): FBF38_00275 (QCT41226.1, 195 aa)
Not found in this genome: PanB (COG0413), PanE (COG1893), PanD (COG0853), GadA (COG0076), PanC (COG0414), aPPS (COG1701), CoaA (COG1072), PanK (COG5146), PoK (COG1829), CoaBC (COG0452), CoaD (COG0669), CAB4 (COG1019)

Pathway or system: Pantothenate/CoA biosynthesis.
